Vesicle trafficking > ER export trafficking > Coat protein II (COPII) coatomer machinery > coat protein recruiting > Sar1-GTPase-regulating protein (Sec16)
Lactuca sativa, MapMan bin assignment (PLAZA 5.0)

Identifier: 22.1.1.2.3
Parent bin: Vesicle trafficking > ER export trafficking > Coat protein II (COPII) coatomer machinery > coat protein recruiting

Genes assigned to this bin (4):
- Lsat_1_v5_gn_6_90960
- Lsat_1_v5_gn_3_100
- Lsat_1_v5_gn_5_45420
- Lsat_1_v5_gn_4_56481
